Organism: Flavobacterium salmonis. Proteins placed by automatic annotation (unreviewed entries).

Sub-pathway: D-xylulose 5-phosphate from L-arabinose (bacterial route)
Step 1 of 3: L-arabinose isomerase (EC 5.3.1.4). Genes: araA (FLAT13_01909, A0A6V6YX38)
  beta-L-arabinopyranose = L-ribulose [RHEA:14821]

Pathway: L-arabinose degradation via L-ribulose (carbohydrate degradation) in Flavobacterium salmonis.
